Carbohydrate-active enzymes of one genome, by CAZy family (locus or protein name [GenBank protein]).
Glycoside Hydrolases (GH) in 27 proteins; GlycosylTransferases (GT) in 41 proteins; Polysaccharide Lyases (PL) in 2 proteins; Carbohydrate Esterases (CE) in 3 proteins; Auxiliary Activitys (AA) in 3 proteins; Carbohydrate-Binding Modules (CBM) in 14 proteins

GH3
  ACG1BZ_14470 (NagZ) [XNW45982.1]
  ACG1BZ_06345 [XNW48875.1]
GH12
  ACG1BZ_17245 [XNW46508.1]
GH13
  ACG1BZ_20900 [XNW47213.1]
  ACG1BZ_20680 [XNW47169.1]
  ACG1BZ_20865 [XNW47206.1]
  ACG1BZ_20875 [XNW47208.1]
GH16
  ACG1BZ_17200 [XNW46499.1]
GH16+CBM32+CBM32
  ACG1BZ_17205 [XNW46500.1]
GH18
  ACG1BZ_04350 [XNW48486.1]
  ACG1BZ_22125 [XNW47452.1]
GH23
  ACG1BZ_21605 [XNW47349.1]
  ACG1BZ_17700 (MltF) [XNW46598.1]
  ACG1BZ_14520 [XNW45992.1]
  ACG1BZ_03575 [XNW48337.1]
  ACG1BZ_16940 [XNW46454.1]
GH23+CBM50+CBM50+CBM50
  ACG1BZ_08240 [XNW49228.1]
GH31
  ACG1BZ_20860 [XNW47205.1]
GH65
  ACG1BZ_08900 [XNW49359.1]
GH103
  ACG1BZ_18745 (MltB) [XNW46796.1]
  ACG1BZ_01415 [XNW47941.1]
GH178
  ACG1BZ_16000 [XNW46270.1]
GH191
  ACG1BZ_10105 [XNW49596.1]
GHnc
  ACG1BZ_21485 [XNW47325.1]
  ACG1BZ_07225 [XNW49047.1]
GT1
  ACG1BZ_06960 [XNW48995.1]
GT2
  ACG1BZ_14650 [XNW46015.1]
  ACG1BZ_00650 [XNW47797.1]
  ACG1BZ_00645 [XNW47796.1]
  ACG1BZ_00415 [XNW47751.1]
  ACG1BZ_21155 [XNW47263.1]
  ACG1BZ_04230 [XNW48463.1]
  ACG1BZ_17715 [XNW46601.1]
  ACG1BZ_12760 [XNW45653.1]
  ACG1BZ_14610 [XNW46007.1]
  ACG1BZ_14595 [XNW46005.1]
  ACG1BZ_12590 [XNW45620.1]
GT2+GT2
  ACG1BZ_04275 [XNW48472.1]
GT4
  ACG1BZ_21160 [XNW47264.1]
  ACG1BZ_04235 [XNW48464.1]
  ACG1BZ_14665 [XNW46018.1]
  ACG1BZ_21120 [XNW47256.1]
  ACG1BZ_14620 [XNW46009.1]
  ACG1BZ_16010 [XNW50000.1]
  ACG1BZ_14045 [XNW45900.1]
  ACG1BZ_15960 [XNW46262.1]
  ACG1BZ_04630 [XNW48539.1]
  ACG1BZ_16225 [XNW46314.1]
  ACG1BZ_14615 [XNW46008.1]
GT4+GT2
  ACG1BZ_23190 [XNW47641.1]
GT8
  ACG1BZ_15085 [XNW46096.1]
GT19
  ACG1BZ_16685 (LpxB) [XNW46404.1]
GT25
  ACG1BZ_05065 [XNW48624.1]
GT28
  ACG1BZ_17955 (MurG) [XNW46648.1]
GT30
  ACG1BZ_21150 (WaaA) [XNW47262.1]
GT51
  ACG1BZ_10850 (PbpC) [XNW49741.1]
  ACG1BZ_01270 [XNW47914.1]
  ACG1BZ_02405 (MrcB) [XNW48124.1]
GT107+GT107
  ACG1BZ_04290 (fragment) [XNW48475.1]
GT119
  ACG1BZ_17960 (FtsW) [XNW46649.1]
  ACG1BZ_18750 (RodA) [XNW46797.1]
GT121
  ACG1BZ_21175 [XNW47267.1]
GTnc
  ACG1BZ_04270 [XNW48471.1]
  ACG1BZ_23195 [XNW47642.1]
  ACG1BZ_04285 (fragment) [XNW48474.1]
PL14
  ACG1BZ_08300 [XNW49239.1]
PLnc
  ACG1BZ_15180 [XNW46115.1]
CE4
  ACG1BZ_16080 [XNW46285.1]
CE9
  ACG1BZ_18485 (NagA) [XNW46747.1]
CE11
  ACG1BZ_17930 (LpxC) [XNW46644.1]
AA10+CBM12+CBM12
  ACG1BZ_08405 [XNW49260.1]
AA10+CBM5
  ACG1BZ_09130 [XNW49404.1]
AA10+CBM73
  ACG1BZ_20420 (GbpA) [XNW47118.1]
CBM2+CBM2
  ACG1BZ_16220 [XNW46313.1]
CBM5+CBM5+GH19
  ACG1BZ_19160 [XNW46873.1]
CBM13
  ACG1BZ_08600 [XNW49299.1]
CBM32
  ACG1BZ_14170 [XNW45924.1]
CBM32+CBM32
  ACG1BZ_13365 [XNW45770.1]
CBM48+GH13
  ACG1BZ_20170 (PulA) [XNW47069.1]
CBM50
  ACG1BZ_01365 [XNW47932.1]
  ACG1BZ_06430 [XNW48892.1]
  ACG1BZ_00135 [XNW47696.1]

The entry described above is Microbulbifer sp. CNSA002.